very long chain fatty acid biosynthesis II

Organism: Tarenaya hassleriana
Source: SpiderflowerCyc enzyme list, placed on PMN pathways by enzyme name (computationally predicted pathway/genome database)

Reactions in order:
1. stearoyl-CoA + malonyl-CoA + H+ => 3-oxoicosanoyl-CoA + CO2 + coenzyme A (EC 2.3.1.199; RXN-13294)
   no enzyme is linked to this step in the database
2. 3-oxoicosanoyl-CoA + NADPH + H+ => (3R)-3-hydroxy-arachidoyl-CoA + NADP+ (EC 1.1.1.330; RXN-13298)
   no enzyme is linked to this step in the database
3. (3R)-3-hydroxy-arachidoyl-CoA => trans-arachido-2-enoyl-CoA + H2O (EC 4.2.1.134; RXN-13302)
   enzyme: 3-hydroxy-arachidoyl-CoA dehydratase, encoded by LOC104819292, LOC104798725
4. trans-arachido-2-enoyl-CoA + NADPH + H+ => arachidoyl-CoA + NADP+ (EC 1.3.1.93; RXN-13306)
   no enzyme is linked to this step in the database
5. arachidoyl-CoA + malonyl-CoA + H+ => 3-oxo-behenoyl-CoA + CO2 + coenzyme A (EC 2.3.1.199; RXN-13295)
   no enzyme is linked to this step in the database
6. 3-oxo-behenoyl-CoA + NADPH + H+ => (3R)-3-hydroxy-behenoyl-CoA + NADP+ (EC 1.1.1.330; RXN-13299)
   no enzyme is linked to this step in the database
7. (3R)-3-hydroxy-behenoyl-CoA => trans-docos-2-enoyl-CoA + H2O (EC 4.2.1.134; RXN-13303)
   enzyme: 3-hydroxy-behenoyl-CoA dehydratase, encoded by LOC104819292, LOC104798725
8. trans-docos-2-enoyl-CoA + NADPH + H+ => docosanoyl-CoA + NADP+ (EC 1.3.1.93; RXN-13307)
   no enzyme is linked to this step in the database
9. docosanoyl-CoA + malonyl-CoA + H+ => 3-oxo-lignoceroyl-CoA + CO2 + coenzyme A (EC 2.3.1.199; RXN-13297)
   no enzyme is linked to this step in the database
10. 3-oxo-lignoceroyl-CoA + NADPH + H+ => (3R)-3-hydroxy-lignoceroyl-CoA + NADP+ (EC 1.1.1.330; RXN-13300)
   no enzyme is linked to this step in the database
11. (3R)-3-hydroxy-lignoceroyl-CoA => trans-lignocer-2-enoyl-CoA + H2O (EC 4.2.1.134; RXN-13304)
   enzyme: 3-hydroxy-lignoceroyl-CoA dehydratase, encoded by LOC104819292, LOC104798725
12. trans-lignocer-2-enoyl-CoA + NADPH + H+ => lignoceroyl-CoA + NADP+ (EC 1.3.1.93; RXN-13308)
   no enzyme is linked to this step in the database
13. lignoceroyl-CoA + malonyl-CoA + H+ => 3-oxo-cerotoyl-CoA + CO2 + coenzyme A (EC 2.3.1.199; RXN-13296)
   no enzyme is linked to this step in the database
14. 3-oxo-cerotoyl-CoA + NADPH + H+ => (3R)-3-hydroxy-cerotoyl-CoA + NADP+ (EC 1.1.1.330; RXN-13301)
   no enzyme is linked to this step in the database
15. (3R)-3-hydroxy-cerotoyl-CoA => trans-cerot-2-enoyl-CoA + H2O (EC 4.2.1.134; RXN-13305)
   enzyme: 3-hydroxy-cerotoyl-CoA dehydratase, encoded by LOC104819292, LOC104798725
16. trans-cerot-2-enoyl-CoA + NADPH + H+ => cerotoyl-CoA + NADP+ (EC 1.3.1.93; RXN-13309)
   no enzyme is linked to this step in the database

Genes (2): LOC104819292, LOC104798725

Identifier: PWY-7036
Synonyms: cerotate biosynthesis; hexacosanoate biosynthesis
Pathway class: Fatty Acid Biosynthesis
Linked pathways: stearoyl-CoA -> stearate biosynthesis; cerotoyl-CoA -> sphingolipid biosynthesis (yeast)
Evidence in the reference record: computational

Summary (from the reference record of this pathway):
General Background Fatty acids are carboxylic acids with a long unbranched aliphatic tail. Even though fatty acids derived from natural fats and oils are usually at least 8 carbon atoms long, carboxylic acids as short as n-butanoate (4 carbon atoms) are considered to be fatty acids. Fatty acids are often classified into four groups by their lengths: Short-chain fatty acids (SCFA) are fatty acids with aliphatic tails of fewer than six carbons. Medium-chain fatty acids (MCFA) are fatty acids with aliphatic tails of 6-12 carbons. Long-chain fatty acids (LCFA) are fatty acids with aliphatic tails of 13-21 carbons. Very-long-chain fatty acids (VLCFA) are fatty acids with aliphatic tails of 22 carbons or longer. Very-long-chain fatty acids are components of eukaryotic cells and are involved in many different physiological functions in different organisms. They are abundant in some tissues, for example as constituents of myelin in the brain or of storage triacylglycerols in plant seeds, and are components of plant cuticular waxes [PMID 14581464] (see cuticular wax biosynthesis), of sphingolipids [PMID 16730802], and of the lipid barrier of the skin. They are also involved in the pathways for protein trafficking and for the synthesis of the glycosylphostphatidylinositol (GPI) lipid anchor [PMID 16980694]. About This Pathway VLCFAs are synthesized in eukaryotes in the endoplasmic reticulum (ER) by a membrane-bound enzyme complex known as the elongase [PMID 10907783]. This complex catalyzes the sequential additions of C2 moieties from malonyl-CoA to preformed C18 acyl groups derived from the de novo fatty acid biosynthesis pathway. Each elongation cycle is composed of 4 reactions: condensation of a long-chain acyl-CoA and malonyl-CoA to form a 3-oxoacyl-CoA, reduction to a 3-hydroxyacyl-CoA, dehydration to a trans-2-enoyl-CoA, and a final reduction to yield a chain-elongated fatty acyl-CoA [PMID 16950653, 16564093]. While the reactions catalyzed by the elongase are similar to those of de novo fatty acid biosynthesis (see palmitate biosynthesis I (animals) and palmitate biosynthesis II (bacteria and plants)), there are several differences between the elongase complex and the fatty acid synthase (FAS) complex. In animals and yeast all of the functions of FAS are present in either one (mammals) or two (yeast) large multidomain subunits (see human fatty acid synthase and yeast fatty acid synthase). The elongase, on the other hand, is composed of four enzymes that catalyze independent reactions, similarly to the bacterial/plants FAS systems. In addition, the elongase always utilizes malonyl-CoA as the C2 donor unit, while FAS uses either malonyl-CoA (in yeast and animals) or amlonyl-[acp] in bacteria and plants. The elongase accepts long-chain fatty acids [usually palmitate(C16) or stearate (C18)] made by the cytosolic fatty acid synthase complex, and produces arachidate (C20), behenate (C22), lignocerate (C24), cerotate (26) or even longer acids. The four enzymes that form the elongase complex are very-long-chain 3-oxoacyl-CoA synthase or condensing enzyme [PMID 11341960], very-long-chain 3-oxoacyl-CoA reductase, very-long-chain 3-hydroxyacyl-CoA dehydratase and very-long-chain enoyl-CoA reductase. While only one enzyme catalyzes each of the last three reactions of the cycle (respectively), the first step (the condensation of the 2 carbons from malonyl-CoA to the nascent acyl-CoA) is catalyzed by several different enzymes, each of which has a different preference for its substrates (for example, in yeast both the ELO2 and ELO3 genes encode condensing enzymes that participate in the elongase complex). These enzymes, which are also the rate-limiting step in the cycle, thus determine the length of the final acyl-CoA produced by the complex they participate in [PMID 11113186].
